Mureine biosynthesis in Leisingera methylohalidivorans DSM 14336 MB2

Genome GCF_000511355.1 (Alphaproteobacteria); 11 of 11 orthologous groups present.

- MurA, UDP-N-acetylglucosamine enolpyruvyl transferase (COG0766; EC 2.5.1.7): METH_RS17470 (WP_024091799.1, 422 aa)
  phosphoenolpyruvate + UDP-N-acetyl-alpha-D-glucosamine = UDP-N-acetyl-3-O-(1-carboxyvinyl)-alpha-D-glucosamine + phosphate
- MurB, UDP-N-acetylmuramate dehydrogenase (COG0812; 1.3.1.98): METH_RS11935 (WP_044008655.1, 313 aa)
  UDP-N-acetyl-alpha-D-muramate + NADP(+) = UDP-N-acetyl-3-O-(1-carboxyvinyl)-alpha-D-glucosamine + NADPH + H(+)
- MurC, UDP-N-acetylmuramate-alanine ligase (COG0773; EC 6.3.2.8): METH_RS11945 (WP_024090736.1, 465 aa)
  UDP-N-acetyl-alpha-D-muramate + L-alanine + ATP = UDP-N-acetyl-alpha-D-muramoyl-L-alanine + ADP + phosphate + H(+)
- MurD, UDP-N-acetylmuramoylalanine-D-glutamate ligase (COG0771; EC 6.3.2.9): METH_RS11965 (WP_024090740.1, 465 aa)
  UDP-N-acetyl-alpha-D-muramoyl-L-alanine + D-glutamate + ATP = UDP-N-acetyl-alpha-D-muramoyl-L-alanyl-D-glutamate + ADP + phosphate + H(+)
- MurE, UDP-N-acetylmuramyl tripeptide synthase (COG0769; EC 6.3.2.13): METH_RS11980 (WP_024090743.1, 495 aa)
  UDP-N-acetyl-alpha-D-muramoyl-L-alanyl-D-glutamate + meso-2,6-diaminopimelate + ATP = UDP-N-acetyl-alpha-D-muramoyl-L-alanyl-gamma-D-glutamyl-meso-2,6-diaminopimelate + ADP + phosphate + H(+)
- MurF, UDP-N-acetylmuramyl pentapeptide synthase (COG0770; EC 6.3.2.10): METH_RS11975 (WP_024090742.1, 462 aa)
  UDP-N-acetyl-alpha-D-muramoyl-L-alanyl-gamma-D-glutamyl-L-lysine + D-alanyl-D-alanine + ATP = UDP-N-acetyl-alpha-D-muramoyl-L-alanyl-gamma-D-glutamyl-L-lysyl-D-alanyl-D-alanine + ADP + phosphate + H(+)
- Rfe, UDP-N-acetylmuramyl pentapeptide phosphotransferase/UDP-N-acetylglucosamine-1-phosphate transferase (COG0472; EC 2.7.8.13): METH_RS11970 (WP_024090741.1, 360 aa)
  UDP-N-acetyl-alpha-D-muramoyl-L-alanyl-gamma-D-glutamyl-L-lysyl-D-alanyl-D-alanine + di-trans,octa-cis-undecaprenyl phosphate = Mur2Ac(oyl-L-Ala-gamma-D-Glu-L-Lys-D-Ala-D-Ala)-di-trans,octa-cis-undecaprenyl diphosphate + UMP
- MurG, UDP-N-acetylglucosamine:LPS N-acetylglucosamine transferase (COG0707; EC 2.4.1.227): METH_RS11950 (WP_024090737.1, 363 aa)
  Mur2Ac(oyl-L-Ala-gamma-D-Glu-L-Lys-D-Ala-D-Ala)-di-trans,octa-cis-undecaprenyl diphosphate + UDP-N-acetyl-alpha-D-glucosamine = beta-D-GlcNAc-(1->4)-Mur2Ac(oyl-L-Ala-gamma-D-Glu-L-Lys-D-Ala-D-Ala)-di-trans,octa-cis-undecaprenyl diphosphate + UDP + H(+)
- MurI, Glutamate racemase (COG0796; EC 5.1.1.3): METH_RS08610 (WP_024090055.1, 269 aa)
  L-glutamate = D-glutamate
- DdlA, D-alanine-D-alanine ligase (COG1181; EC 6.3.2.4): METH_RS11930 (WP_024090733.1, 306 aa)
  2 D-alanine + ATP = D-alanyl-D-alanine + ADP + phosphate + H(+)
- Alr, Alanine racemase (COG0787; EC 5.1.1.1): METH_RS11270 (WP_024090597.1, 345 aa)
  L-alanine = D-alanine
